MapMan bin: Cellular respiration > pyruvate oxidation > mitochondrial pyruvate dehydrogenase complex > regulation > pyruvate dehydrogenase kinase
Species: Physcomitrium patens
Database: MapMan bin assignment (PLAZA 5.0)
Identifier: 2.2.1.4.1
Parent bin: Cellular respiration > pyruvate oxidation > mitochondrial pyruvate dehydrogenase complex > regulation

Genes assigned to this bin (2):
- LOC112286524 (pyruvate dehydrogenase (acetyl-transferring) kinase, mitochondrial)
- LOC112292562 (pyruvate dehydrogenase (acetyl-transferring) kinase, mitochondrial)
